Organism: Mangrovihabitans endophyticus. Proteins placed by automatic annotation (unreviewed entries).

Sub-pathway: UMP from uracil
Step 1 of 1: uracil phosphoribosyltransferase (EC 2.4.2.9). Genes: upp (GCM10012284_17940, A0A8J3FML6)
  UMP + diphosphate = 5-phospho-alpha-D-ribose 1-diphosphate + uracil [RHEA:13017]

Pathway: UMP biosynthesis via salvage pathway (pyrimidine metabolism) in Mangrovihabitans endophyticus.
